C4 acid pathway in Phaseolus vulgaris

Class: Photosynthesis. Proteins placed by automatic annotation (unreviewed entries).

Member: alanine--glyoxylate transaminase (EC 2.6.1.44); glycine transaminase (EC 2.6.1.4). Genes: PHAVU_002G150800g (V7CNB3)
  glyoxylate + L-alanine = glycine + pyruvate [RHEA:24248]
  glycine + 2-oxoglutarate = glyoxylate + L-glutamate [RHEA:14089]
Other members. Genes: PHAVU_010G123200g (V7ARW9)
